Organism: Jatropha curcas. Proteins placed by automatic annotation (unreviewed entries).

Sub-pathway: S-adenosylmethioninamine from S-adenosyl-L-methionine
Step 1 of 1: adenosylmethionine decarboxylase (EC 4.1.1.50). Genes: JCGZ_25640 (A0A067JXS5), JCGZ_11828 (A0A067K5Q0), JCGZ_04089 (A0A067KRC8), JCGZ_02065 (A0A067KV87)
  S-adenosyl-L-methionine + H(+) = S-adenosyl 3-(methylsulfanyl)propylamine + CO2 [RHEA:15981]

Pathway: S-adenosylmethioninamine biosynthesis (amine and polyamine biosynthesis) in Jatropha curcas.
